# Cationic antimicrobial peptide (CAMP) resistance - Thiomonas arsenitoxydans
KEGG pathway thi01503
Organism: Thiomonas arsenitoxydans (Prokaryotes > Bacteria > Betaproteobacteria > Thiomonas)
Projected from a reference pathway through KEGG orthologs, so not all of it need apply to this organism.
Class: Human Diseases > Drug resistance: antimicrobial

Cationic antimicrobial peptides (CAMPs) play an important role in host defense against microbial infection and are key components of the innate immune response. These are found among all classes of life ranging from prokaryotes to humans. In addition to the natural peptides, thousands of synthetic variants have been produced. CAMPs weaken the integrity of the bacterial inner and outer membranes and subsequently kill bacterial cells. On the other hand, bacteria have developed a number of mechanisms against CAMPs. These resistance mechanisms include decreased affinity to CAMPs by substitution of anionic cell surface constituents with cationic molecules; biosynthesis and crosslinking of cell envelope components; external trapping mechanisms that bind or neutralize the CAMPs by direct secretion of proteins, or the release of CAMPs binding molecules from the host cell surface; membrane efflux pumps; and production of peptidases.

[Interactions and regulation (reference wiring, genes placed by orthology)]
* Key: -> activation, -| inhibition, => induced expression, =| repressed expression, --- binding, -+- dissociation, ..> indirect effect, -/- lost interaction, ... state change.
* Polymyxin B (INN)/Colistin (INN) -> THI_1066 [parS]
* THI_1076 [acrA]/THI_2274 [acrA]/THI_3357 [acrA] --- THI_1077 [acrB]/THI_2275 [acrB]/THI_3356 [acrB]
* the complex of THI_1076 [acrA]/THI_2274 [acrA]/THI_3357 [acrA] + THI_1077 [acrB]/THI_2275 [acrB]/THI_3356 [acrB] --- THI_1074 [tolC]/THI_2241 [tolC]
* lpxA -> KDO2-lipid A

[Genes]
* THI_1066: putative sensory histidine kinase in two-component regulatory system [K18072; EC 2.7.13.3]
* arnC (THI_2161): Undecaprenyl-phosphate 4-deoxy-4-formamido-L-arabinose transferase (Undecaprenyl-phosphate Ara4FN transferase) (Ara4FN transferase) (Polymyxin resistance protein pmrF) [K10012; EC 2.4.2.53]
* THI_2227: putative deacetylase [K13014; EC 3.5.1.-]
* THI_2225: Putative N-acetylmuramoyl-L-alanine amidase [K01448; EC 3.5.1.28]
* THI_0544: Peptidase S1 [K04771; EC 3.4.21.107]
* THI_2773: Peptidase S1 [K04771; EC 3.4.21.107]
* dsbA (THI_3296): Thiol:disulfide interchange protein dsbA precursor [K03673; EC 1.8.4.15]
* ppiA (THI_0441): Peptidyl-prolyl cis-trans isomerase A precursor (PPIase A) (Rotamase A) (Cyclophilin A) [K03767; EC 5.2.1.8]
* THI_1076: putative Secretion protein HlyD [K03585]
* THI_2274: putative Secretion protein HlyD [K03585]
* THI_3357: putative Secretion protein HlyD [K03585]
* THI_1077: putative Multidrug efflux transporter AcrB [K18138]
* THI_2275: Putative Multidrug efflux transporter AcrB (Acriflavin resistance protein) [K18138]
* THI_3356: putative Acriflavin resistance protein [K18138]
* THI_1074: putative Integral outer membrane protein TolC, efflux pump component [K12340]
* THI_2241: putative type I secretion outer membrane TolC protein [K12340]
* lpxA (THI_2460): Acyl-[acyl-carrier-protein]--UDP-N-acetylglucosamine O-acyltransferase (UDP-N-acetylglucosamine acyltransferase) [K00677; EC 2.3.1.129]
